Glycine biosynthesis in Moraxella bovoculi 237

Class: Amino-acid biosynthesis. Proteins placed by automatic annotation (unreviewed entries).

Sub-pathway: glycine from L-serine
Step 1 of 1: glycine hydroxymethyltransferase (EC 2.1.2.1). Genes: glyA (MBO_03062, A0A066UI38)
  (6R)-5,10-methylene-5,6,7,8-tetrahydrofolate + glycine + H2O = (6S)-5,6,7,8-tetrahydrofolate + L-serine [RHEA:15481]
